Organism: Paraeggerthella hongkongensis. Proteins placed by automatic annotation (unreviewed entries).

Member: UDP-glucose 4-epimerase (EC 5.1.3.2). Genes: galE (DMP08_08160, A0A3N0B7F9)
  UDP-alpha-D-glucose = UDP-alpha-D-galactose [RHEA:22168]

Pathway: galactose metabolism (carbohydrate metabolism) in Paraeggerthella hongkongensis.
